EMBL GEMs Pseudomonas indica NBRC 103045: TCA cycle
Organism: Pseudomonas indica NBRC 103045
3 reactions and 5 genes.
The model file names no subsystems; reactions are grouped by the subsystem or pathway that their identifiers have in BiGG, VMH, KEGG or MetaCyc, so a group may be only a fragment of its pathway.

reaction | equation | compartment | EC | gene rule | PMID
PC: Pyruvate carboxylase | ATP + Bicarbonate + Pyruvate => ADP + H+ + Oxaloacetate + Phosphate | cytosol | 6.4.1.1 | WP_084339477.1 or WP_084339519.1 | -
PDHcr: Pyruvate dehydrogenase (dihydrolipoamide dehydrogenase) reversible | NAD+ + Dihydrolipoamide => H+ + NADH + Lipoamide | cytosol | 1.8.1.4 | WP_084333826.1 or WP_084339287.1 | -
AKGDa: Oxoglutarate dehydrogenase (lipoamide) | 2-Oxoglutarate + H+ + Lipoamide <=> CO2 + S Succinyldihydrolipoamide | cytosol | 1.2.4.2 | WP_084333828.1 | -